A KEGG organism pathway
Organism: Enterobacter mori (Prokaryotes > Bacteria > Enterobacteria > Enterobacter)
Derived from the reference map by orthology, which does not show that the pathway is active here.

Genes
* L6Y89_01670: 16S ribosomal RNA [K01977]
* rrf (L6Y89_04035): 5S ribosomal RNA [K01985]
* rplA (L6Y89_01070): large subunit ribosomal protein L1 [K02863]
* rplJ (L6Y89_01075): large subunit ribosomal protein L10 [K02864]
* rplK (L6Y89_01065): large subunit ribosomal protein L11 [K02867]
* rplM (L6Y89_19780): large subunit ribosomal protein L13 [K02871]
* rplN (L6Y89_20190): large subunit ribosomal protein L14 [K02874]
* rplO (L6Y89_20145): large subunit ribosomal protein L15 [K02876]
* rplP (L6Y89_20205): large subunit ribosomal protein L16 [K02878]
* rplQ (L6Y89_20110): large subunit ribosomal protein L17 [K02879]
* rplR (L6Y89_20160): large subunit ribosomal protein L18 [K02881]
* rplS (L6Y89_16470): large subunit ribosomal protein L19 [K02884]
* rplB (L6Y89_20225): large subunit ribosomal protein L2 [K02886]
* rplT (L6Y89_08860): large subunit ribosomal protein L20 [K02887]
* rplU (L6Y89_19555): large subunit ribosomal protein L21 [K02888]
* rplV (L6Y89_20215): large subunit ribosomal protein L22 [K02890]
* rplW (L6Y89_20230): large subunit ribosomal protein L23 [K02892]
* rplX (L6Y89_20185): large subunit ribosomal protein L24 [K02895]
* rplY (L6Y89_14885): large subunit ribosomal protein L25 [K02897]
* rpmA (L6Y89_19550): large subunit ribosomal protein L27 [K02899]
* rpmB (L6Y89_00465): large subunit ribosomal protein L28 [K02902]
* rpmC (L6Y89_20200): large subunit ribosomal protein L29 [K02904]
* rplC (L6Y89_20240): large subunit ribosomal protein L3 [K02906]
* rpmD (L6Y89_20150): large subunit ribosomal protein L30 [K02907]
* rpmF (L6Y89_08255): large subunit ribosomal protein L32 [K02911]
* rpmG (L6Y89_00470): large subunit ribosomal protein L33 [K02913]
* rpmH (L6Y89_22390): large subunit ribosomal protein L34 [K02914]
* rpmI (L6Y89_08855): large subunit ribosomal protein L35 [K02916]
* ykgO (L6Y89_04960): large subunit ribosomal protein L36 [K02919]
* rpmJ (L6Y89_20135): large subunit ribosomal protein L36 [K02919]
* rplD (L6Y89_20235): large subunit ribosomal protein L4 [K02926]
* rplE (L6Y89_20180): large subunit ribosomal protein L5 [K02931]
* rplF (L6Y89_20165): large subunit ribosomal protein L6 [K02933]
* rplL (L6Y89_01080): large subunit ribosomal protein L7/L12 [K02935]
* rplI (L6Y89_02085): large subunit ribosomal protein L9 [K02939]
* rpsA (L6Y89_07345): small subunit ribosomal protein S1 [K02945]
* rpsJ (L6Y89_20245): small subunit ribosomal protein S10 [K02946]
* rpsK (L6Y89_20125): small subunit ribosomal protein S11 [K02948]
* rpsL (L6Y89_20280): small subunit ribosomal protein S12 [K02950]
* rpsM (L6Y89_20130): small subunit ribosomal protein S13 [K02952]
* rpsN (L6Y89_20175): small subunit ribosomal protein S14 [K02954]
* rpsO (L6Y89_19445): small subunit ribosomal protein S15 [K02956]
* rpsP (L6Y89_16485): small subunit ribosomal protein S16 [K02959]
* rpsQ (L6Y89_20195): small subunit ribosomal protein S17 [K02961]
* rpsR (L6Y89_02080): small subunit ribosomal protein S18 [K02963]
* rpsS (L6Y89_20220): small subunit ribosomal protein S19 [K02965]
* rpsB (L6Y89_03855): small subunit ribosomal protein S2 [K02967]
* rpsT (L6Y89_03235): small subunit ribosomal protein S20 [K02968]
* rpsU (L6Y89_18735): small subunit ribosomal protein S21 [K02970]
* rpsC (L6Y89_20210): small subunit ribosomal protein S3 [K02982]
* rpsD (L6Y89_20120): small subunit ribosomal protein S4 [K02986]
* rpsE (L6Y89_20155): small subunit ribosomal protein S5 [K02988]
* rpsF (L6Y89_02070): small subunit ribosomal protein S6 [K02990]
* rpsG (L6Y89_20275): small subunit ribosomal protein S7 [K02992]
* rpsH (L6Y89_20170): small subunit ribosomal protein S8 [K02994]
* rpsI (L6Y89_19775): small subunit ribosomal protein S9 [K02996]

This pathway is Ribosome - Enterobacter mori.
KEGG pathway emor03010
Class: Genetic Information Processing > Translation
